C4 photosynthetic carbon assimilation cycle, PEPCK type

Organism: Anacardium occidentale
Source: CashewCyc enzyme list, placed on PMN pathways by enzyme name (computationally predicted pathway/genome database)

Identifier: PWY-7117
Synonyms: C4 photosynthesis, PEPCK type
Pathway class: Photosynthesis
Expected taxonomic range: Magnoliopsida; Poaceae
Expected taxonomic range: Poaceae
References: PMID 17337522, 8215437, 20188622

Summary (from the reference record of this pathway):
RUBISCO (ribulose bisphosphate carboxylase/oxygenase) has both carboxylase (photosynthetic CO2 fixation) and oxygenase (photorespiration) activities. The carboxylase activity requires high CO2/O2 ratio to fix CO2, whereas the oxygenase activity acts at a decreased CO2/O2 ratio. At the time when RUBISCO first evolved, atmospheric CO2 concentration was very high and favored its carboxylase activity. However, later in evolution, atmospheric O2 began to rise and RUBISCO's oxygenase activity increased while carboxylase activity decreased. At current CO2 levels, photorespiration can reduce photosynthesis by more than 40%. C4 plants have evolved to respond to lowered CO2 level. The C4 photosynthetic carbon assimilation cycle depends on a specific Kranz anatomy to transport CO2 from the mesophyll cells to bundle sheath cells via C4 acids. Once inside the bundle sheath cells, CO2 is released from the C4 acids and thus generates a much higher concentration of CO2 to achieve a suppression of photorespiration and maximization of photosynthesis. There are at least three variations of the C4 photosynthetic carbon assimilation cycle in plants, namely the NADP-ME, NAD-ME, or PEPCK type. The major difference between the NADP- and NAD-ME types is the cosubstrate (NADP v.s. NAD) used by the malic enzyme that releases CO2 from malate. The PEPCK type employs a phosphoenolpyruvate carboxykinase to release CO2 from the C4 acid oxaloacetate (OAA). Depicted here is the PEPCK (phosphoenolpyruvate carboxykinase) variant. Note that the pathway spans two cell types, mesophyll and bundle sheath. The initial CO2 fixation occurs in the mesophyll cells in the form of OAA which is subsequently converted to aspartate. Aspartate enters the bundle sheath cells and is converted to back to OAA. Inside the bundle sheathe cells CO2 is released from OAA by PEPCK. Pyruvate reenters the mesophyll cells and replenishes phosphoenolpyruvate. While not all OAAs initially formed in the mesophyll cells following carbon fixation are converted to aspartate. Some are converted to malate. Malate enters the bundle sheath cells and releases CO2 by a malic enzyme, similar to the NAD-ME C4 pathway. The major reason for a NAD-ME portion of C4 pathway in the PEPCK type is to provide NADH in the bundle sheath cells [PMID 20188622]. NADH can be used for the production of ATP that is required to drive the PEPCK reaction.

Steps:
1. pyruvate + L-glutamate <=> L-alanine + 2-oxoglutarate (EC 2.6.1.2; ALANINE-AMINOTRANSFERASE-RXN)
   no enzyme is linked to this step in the database
   follows step 3
2. L-alanine => L-alanine [out] (TRANS-RXN-399)
   no enzyme is linked to this step in the database
3. 2-oxoglutarate + L-alanine <=> L-glutamate + pyruvate (EC 2.6.1.2; RXN-13698)
   no enzyme is linked to this step in the database
   follows step 1
4. pyruvate + phosphate + ATP <=> H+ + phosphoenolpyruvate + AMP + diphosphate (EC 2.7.9.1; PYRUVATEORTHOPHOSPHATE-DIKINASE-RXN)
   enzyme: pyruvate phosphate dikinase, encoded by Anaoc.0672s0016, Anaoc.0672s0017, Anaoc.0008s0559
5. phosphoenolpyruvate => phosphoenolpyruvate [out] (TRANS-RXN-400)
   no enzyme is linked to this step in the database
6. phosphoenolpyruvate + hydrogen carbonate => phosphate + oxaloacetate (EC 4.1.1.31; PEPCARBOX-RXN)
   enzyme: phosphoenolpyruvate carboxylase, encoded by Anaoc.0020s0507, Anaoc.0014s0673, Anaoc.0002s0644, Anaoc.0001s2122
   follows step 4
7. oxaloacetate + L-glutamate <=> L-aspartate + 2-oxoglutarate (EC 2.6.1.1; ASPAMINOTRANS-RXN)
   enzyme: aspartate transaminase, encoded by Anaoc.0014s0684, Anaoc.0014s0683, Anaoc.0001s0250, Anaoc.0018s0348, Anaoc.0001s1167, Anaoc.0022s0094, Anaoc.0013s0084, Anaoc.1296s0003, Anaoc.0805s0003, Anaoc.0013s0344, Anaoc.0013s0617, Anaoc.0843s0007, Anaoc.0013s0345
   follows step 9
8. L-aspartate => L-aspartate [out] (TRANS-RXN-373)
   no enzyme is linked to this step in the database
9. L-aspartate + 2-oxoglutarate <=> L-glutamate + oxaloacetate (EC 2.6.1.1; RXN-13697)
   no enzyme is linked to this step in the database
   follows step 7
10. H+ + NADPH + oxaloacetate <=> (S)-malate + NADP+ (EC 1.1.1.82; MALATE-DEHYDROGENASE-NADP+-RXN)
   enzyme: malate dehydrogenase (NADP), encoded by Anaoc.0007s0638, Anaoc.0591s0021, Anaoc.0004s1134, Anaoc.0011s0593, Anaoc.0019s0501, Anaoc.0013s0658, Anaoc.0013s0394
   follows step 6
11. (S)-malate => (S)-malate [out] (TRANS-RXN-374)
   no enzyme is linked to this step in the database
12. (S)-malate + NADP+ => pyruvate + CO2 + NADPH (EC 1.1.1.40; MALIC-NADP-RXN)
   enzyme: malate dehydrogenase, encoded by Anaoc.0020s0522, Anaoc.0007s0638, Anaoc.0007s1285, Anaoc.0017s0553, Anaoc.0591s0021, Anaoc.0008s0615, Anaoc.0003s1049, Anaoc.0755s0001, Anaoc.0002s2298, Anaoc.0004s1134, Anaoc.0603s0006, Anaoc.0011s0593, Anaoc.0002s2214, Anaoc.0019s0501, Anaoc.0004s0627, Anaoc.0004s0039, Anaoc.0001s1482, Anaoc.0013s0658, Anaoc.0013s0394, Anaoc.0015s0549
   follows step 10
13. oxaloacetate + ATP <=> CO2 + phosphoenolpyruvate + ADP (EC 4.1.1.49; PEPCARBOXYKIN-RXN)
   enzyme: phosphoenolpyruvate carboxykinase (ATP), encoded by Anaoc.0017s0569, Anaoc.0001s1472, Anaoc.0001s1464, Anaoc.0688s0005, Anaoc.0005s0403
   follows step 9, 6
14. CO2 + H2O <=> hydrogen carbonate + H+ (EC 4.2.1.1; RXN0-5224)
   enzyme: carbonic anhydrase, encoded by Anaoc.0005s1357, Anaoc.0618s0014, Anaoc.0618s0016, Anaoc.0003s0799, Anaoc.0012s0530, Anaoc.0003s1730, Anaoc.0001s0614, Anaoc.0002s0415, Anaoc.0006s0327, Anaoc.0011s0990, Anaoc.0011s0078, Anaoc.0623s0003, Anaoc.0004s1852, Anaoc.0010s1092, Anaoc.0615s0015, Anaoc.0010s0488, Anaoc.0587s0025
   follows step 12

Genes (62): Anaoc.0672s0016, Anaoc.0672s0017, Anaoc.0008s0559, Anaoc.0020s0507, Anaoc.0014s0673, Anaoc.0002s0644, Anaoc.0001s2122, Anaoc.0014s0684, Anaoc.0014s0683, Anaoc.0001s0250, Anaoc.0018s0348, Anaoc.0001s1167, Anaoc.0022s0094, Anaoc.0013s0084, Anaoc.1296s0003, Anaoc.0805s0003, Anaoc.0013s0344, Anaoc.0013s0617, Anaoc.0843s0007, Anaoc.0013s0345, Anaoc.0007s0638, Anaoc.0591s0021, Anaoc.0004s1134, Anaoc.0011s0593, Anaoc.0019s0501, Anaoc.0013s0658, Anaoc.0013s0394, Anaoc.0020s0522, Anaoc.0007s1285, Anaoc.0017s0553, Anaoc.0008s0615, Anaoc.0003s1049, Anaoc.0755s0001, Anaoc.0002s2298, Anaoc.0603s0006, Anaoc.0002s2214, Anaoc.0004s0627, Anaoc.0004s0039, Anaoc.0001s1482, Anaoc.0015s0549, Anaoc.0017s0569, Anaoc.0001s1472, Anaoc.0001s1464, Anaoc.0688s0005, Anaoc.0005s0403, Anaoc.0005s1357, Anaoc.0618s0014, Anaoc.0618s0016, Anaoc.0003s0799, Anaoc.0012s0530, Anaoc.0003s1730, Anaoc.0001s0614, Anaoc.0002s0415, Anaoc.0006s0327, Anaoc.0011s0990, Anaoc.0011s0078, Anaoc.0623s0003, Anaoc.0004s1852, Anaoc.0010s1092, Anaoc.0615s0015, Anaoc.0010s0488, Anaoc.0587s0025
